Pathway: Lysine biosynthesis - Cupriavidus oxalaticus
KEGG pathway cox00300
Organism: Cupriavidus oxalaticus (Prokaryotes > Bacteria > Betaproteobacteria > Cupriavidus)
The steps and any description are KEGG's general ones. This genome's genes are matched to them by orthology.
Class: Metabolism > Amino acid metabolism

Lysine biosynthesis, succinyl-DAP pathway, aspartate => lysine (module M00016, complete in this genome):
1) L-Aspartate => 4-Phospho-L-aspartate. ATP + L-Aspartate <=> ADP + 4-Phospho-L-aspartate (R00480, EC 2.7.2.4). Catalysed by aspartate kinase: E0W60_16370.
2) 4-Phospho-L-aspartate => L-Aspartate 4-semialdehyde. L-Aspartate 4-semialdehyde + Orthophosphate + NADP+ <=> 4-Phospho-L-aspartate + NADPH + H+ (R02291, EC 1.2.1.11). Catalysed by aspartate-semialdehyde dehydrogenase: asd (E0W60_22415).
3) L-Aspartate 4-semialdehyde => (2S,4S)-4-Hydroxy-2,3,4,5-tetrahydrodipicolinate. L-Aspartate 4-semialdehyde + Pyruvate <=> (2S,4S)-4-Hydroxy-2,3,4,5-tetrahydrodipicolinate + H2O (R10147, EC 4.3.3.7). Catalysed by 4-hydroxy-tetrahydrodipicolinate synthase: E0W60_16260, E0W60_29180, dapA (E0W60_25150).
4) (2S,4S)-4-Hydroxy-2,3,4,5-tetrahydrodipicolinate => 2,3,4,5-Tetrahydrodipicolinate. 2,3,4,5-Tetrahydrodipicolinate + NAD+ + H2O <=> (2S,4S)-4-Hydroxy-2,3,4,5-tetrahydrodipicolinate + NADH + H+ (R04198, EC 1.17.1.8). Catalysed by 4-hydroxy-tetrahydrodipicolinate reductase: E0W60_24785, dapB (E0W60_25800). Alternatively: 2,3,4,5-Tetrahydrodipicolinate + NADP+ + H2O <=> (2S,4S)-4-Hydroxy-2,3,4,5-tetrahydrodipicolinate + NADPH + H+ (R04199, EC 1.17.1.8). Catalysed by 4-hydroxy-tetrahydrodipicolinate reductase: E0W60_24785, dapB.
5) 2,3,4,5-Tetrahydrodipicolinate => N-Succinyl-2-L-amino-6-oxoheptanedioate. Succinyl-CoA + 2,3,4,5-Tetrahydrodipicolinate + H2O <=> CoA + N-Succinyl-2-L-amino-6-oxoheptanedioate (R04365, EC 2.3.1.117). Catalysed by 2,3,4,5-tetrahydropyridine-2,6-dicarboxylate N-succinyltransferase: dapD (E0W60_20060).
6) N-Succinyl-2-L-amino-6-oxoheptanedioate <=> N-Succinyl-LL-2,6-diaminoheptanedioate. N-Succinyl-LL-2,6-diaminoheptanedioate + 2-Oxoglutarate <=> N-Succinyl-2-L-amino-6-oxoheptanedioate + L-Glutamate (R04475, EC 2.6.1.17). Catalysed by acetylornithine/N-succinyldiaminopimelate aminotransferase: E0W60_24195; N-succinyldiaminopimelate aminotransferase: E0W60_20055.
7) N-Succinyl-LL-2,6-diaminoheptanedioate => LL-2,6-Diaminoheptanedioate. N-Succinyl-LL-2,6-diaminoheptanedioate + H2O <=> Succinate + LL-2,6-Diaminoheptanedioate (R02734, EC 3.5.1.18). Catalysed by succinyl-diaminopimelate desuccinylase: E0W60_20075.
8) LL-2,6-Diaminoheptanedioate <=> meso-2,6-Diaminoheptanedioate (R02735, EC 5.1.1.7). Catalysed by diaminopimelate epimerase: E0W60_11725.
9) meso-2,6-Diaminoheptanedioate => L-Lysine. meso-2,6-Diaminoheptanedioate <=> L-Lysine + CO2 (R00451, EC 4.1.1.20). Catalysed by diaminopimelate decarboxylase: lysA (E0W60_26380).

Further reactions:
* 2-Oxoadipate <=> L-2-Aminoadipate. L-2-Aminoadipate + 2-Oxoglutarate <=> 2-Oxoadipate + L-Glutamate (R01939, EC 2.6.1.39). Catalysed by 2-aminoadipate transaminase: E0W60_22605.
* meso-2,6-Diaminoheptanedioate => UDP-N-acetylmuramoyl-L-alanyl-gamma-D-glutamyl-meso-2,6-diaminopimelate. ATP + UDP-N-acetylmuramoyl-L-alanyl-D-glutamate + meso-2,6-Diaminoheptanedioate <=> ADP + Orthophosphate + UDP-N-acetylmuramoyl-L-alanyl-gamma-D-glutamyl-meso-2,6-diaminopimelate (R02788, EC 6.3.2.13). Catalysed by UDP-N-acetylmuramoyl-L-alanyl-D-glutamate--2,6-diaminopimelate ligase: E0W60_25450.
* UDP-N-acetylmuramoyl-L-alanyl-gamma-D-glutamyl-meso-2,6-diaminopimelate => UDP-N-acetylmuramoyl-L-alanyl-D-glutamyl-6-carboxy-L-lysyl-D-alanyl-D-alanine. ATP + UDP-N-acetylmuramoyl-L-alanyl-gamma-D-glutamyl-meso-2,6-diaminopimelate + D-Alanyl-D-alanine <=> ADP + Orthophosphate + UDP-N-acetylmuramoyl-L-alanyl-D-glutamyl-6-carboxy-L-lysyl-D-alanyl-D-alanine (R04617, EC 6.3.2.10). Catalysed by UDP-N-acetylmuramoyl-tripeptide--D-alanyl-D-alanine ligase: murF (E0W60_25445).
* L-Homoserine <=> L-Aspartate 4-semialdehyde. L-Homoserine + NAD+ <=> L-Aspartate 4-semialdehyde + NADH + H+ (R01773, EC 1.1.1.3). Catalysed by homoserine dehydrogenase: E0W60_20805.
* L-Homoserine <=> L-Aspartate 4-semialdehyde. L-Homoserine + NADP+ <=> L-Aspartate 4-semialdehyde + NADPH + H+ (R01775, EC 1.1.1.3). Catalysed by homoserine dehydrogenase: E0W60_20805.

Modules complete in this genome:
* Lysine biosynthesis, succinyl-DAP pathway, aspartate => lysine (M00016)
